Organism: Nonlabens tegetincola. Proteins placed by automatic annotation (unreviewed entries).

Sub-pathway: (S)-tetrahydrodipicolinate from L-aspartate
Step 1 of 4: aspartate kinase (EC 2.7.2.4). Genes: JCM19294_2392 (A0A090PXX4)
  L-aspartate + ATP = 4-phospho-L-aspartate + ADP [RHEA:23776]
Step 2 of 4: aspartate-semialdehyde dehydrogenase (EC 1.2.1.11). Genes: asd (JCM19294_2564, A0A090Q0S5)
  L-aspartate 4-semialdehyde + phosphate + NADP(+) = 4-phospho-L-aspartate + NADPH + H(+) [RHEA:24284]
Step 3 of 4: 4-hydroxy-tetrahydrodipicolinate synthase (EC 4.3.3.7). Genes: dapA (JCM19294_920, A0A090QS22)
  L-aspartate 4-semialdehyde + pyruvate = (2S,4S)-4-hydroxy-2,3,4,5-tetrahydrodipicolinate + H2O + H(+) [RHEA:34171]

Sub-pathway: L-lysine from DL-2,6-diaminopimelate
Step 1 of 1: diaminopimelate decarboxylase (EC 4.1.1.20). Genes: lysA (JCM19294_661, A0A090Q2B3)
  meso-2,6-diaminopimelate + H(+) = L-lysine + CO2 [RHEA:15101]

Pathway: L-lysine biosynthesis via DAP pathway (amino-acid biosynthesis) in Nonlabens tegetincola.
